Organism: Sorghum bicolor
Source: PlantRegMap
Method: promoter scan with the factor's binding motif, no further support

Genes with the motif in their promoter (211):
Sobic.007G039884, Sobic.010G095600, Sobic.003G111500, Sobic.001G491000, Sobic.004G314300, Sobic.002G010150, Sobic.005G157300, Sobic.005G131700, Sobic.002G089400, Sobic.002G108800, Sobic.007G047000, Sobic.001G053100, Sobic.005G060666, Sobic.003G037500, Sobic.005G052400, Sobic.004G091900, Sobic.008G173300, Sobic.007G039870, Sobic.002G083900, Sobic.005G073101, Sobic.001G517900, Sobic.004G285300, Sobic.010G198100, Sobic.001G072550, Sobic.008G170600,
Sobic.007G141900, Sobic.009G070250, Sobic.001G537300, Sobic.006G081600, Sobic.004G213200, Sobic.007G213600, Sobic.004G002200, Sobic.001G189100, Sobic.006G006500, Sobic.006G016950, Sobic.002G420800, Sobic.008G124900, Sobic.001G122600, Sobic.009G185201, Sobic.005G058000, Sobic.003G413400, Sobic.002G259000, Sobic.010G000200, Sobic.002G357950, Sobic.006G204500, Sobic.005G231100, Sobic.001G335400, Sobic.010G049100, Sobic.007G115500, Sobic.007G192900,
Sobic.004G240250, Sobic.006G173100, Sobic.005G167700, Sobic.006G133200, Sobic.005G104100, Sobic.005G147500, Sobic.001G141900, Sobic.K013100, Sobic.002G080400, Sobic.010G038900, Sobic.005G073400, Sobic.007G039700, Sobic.009G050600, Sobic.009G138500, Sobic.005G080400, Sobic.005G001700, Sobic.009G207600, Sobic.003G264400, Sobic.007G158700, Sobic.001G288900, Sobic.004G001600, Sobic.010G116900, Sobic.001G453300, Sobic.010G010700, Sobic.004G123600,
Sobic.004G014400, Sobic.002G080600, Sobic.007G076600, Sobic.004G200800, Sobic.001G324100, Sobic.001G252800, Sobic.004G017600, Sobic.005G109400, Sobic.010G071100, Sobic.009G039900, Sobic.003G252300, Sobic.002G014800, Sobic.005G074700, Sobic.003G198900, Sobic.007G083300, Sobic.001G533900, Sobic.010G179900, Sobic.010G054000, Sobic.001G452300, Sobic.009G061601, Sobic.009G165950, Sobic.005G002300, Sobic.003G384800, Sobic.006G043300, Sobic.001G253501,
Sobic.003G115200, Sobic.003G441000, Sobic.003G382300, Sobic.004G115900, Sobic.002G120900, Sobic.007G085600, Sobic.004G200900, Sobic.003G006100, Sobic.004G195000, Sobic.002G282900, Sobic.004G099050, Sobic.009G206600, Sobic.007G143100, Sobic.010G262300, Sobic.002G017201, Sobic.009G232900, Sobic.007G039800, Sobic.005G133166, Sobic.010G016250, Sobic.009G006500, Sobic.002G218600, Sobic.005G029900, Sobic.003G015950, Sobic.005G187000, Sobic.006G085500,
Sobic.006G115900, Sobic.003G245401, Sobic.002G261300, Sobic.010G048600, Sobic.006G276533, Sobic.005G105550, Sobic.004G235750, Sobic.002G322350, Sobic.003G053750, Sobic.008G009400, Sobic.006G129532, Sobic.009G122350, Sobic.009G088200, Sobic.001G540250, Sobic.001G447500, Sobic.002G009700, Sobic.004G067100, Sobic.007G057100, Sobic.010G272800, Sobic.002G275400, Sobic.004G048300, Sobic.006G045100, Sobic.009G126500, Sobic.001G540300, Sobic.004G317500,
Sobic.001G207900, Sobic.001G405150, Sobic.006G244000, Sobic.002G120300, Sobic.003G264500, Sobic.001G389700, Sobic.010G133450, Sobic.002G002800, Sobic.004G149200, Sobic.001G242400, Sobic.001G441700, Sobic.001G012400, Sobic.005G147400, Sobic.001G214000, Sobic.004G198701, Sobic.002G085200, Sobic.010G036500, Sobic.006G109600, Sobic.007G133900, Sobic.005G061000, Sobic.005G227800, Sobic.009G002000, Sobic.002G302800, Sobic.006G043400, Sobic.009G091000,
Sobic.008G038700, Sobic.005G139400, Sobic.002G391100, Sobic.007G224400, Sobic.001G054700, Sobic.004G226500, Sobic.002G297000, Sobic.010G230500, Sobic.008G122600, Sobic.003G107700, Sobic.005G001800, Sobic.004G356400, Sobic.002G258800, Sobic.002G368000, Sobic.010G272900, Sobic.002G175300, Sobic.005G231201, Sobic.001G300800, Sobic.001G328200, Sobic.009G122325, Sobic.008G031300, Sobic.004G140900, Sobic.001G187600, Sobic.005G201800, Sobic.005G065500,
Sobic.003G150800, Sobic.001G278000, Sobic.002G006200, Sobic.001G008300, Sobic.004G200833, Sobic.001G506600, Sobic.003G141050, Sobic.005G223200, Sobic.004G158400, Sobic.007G060700, Sobic.005G058200

Regulon: Sobic.008G112200 targets
